A KEGG organism pathway
Organism: Gelria sp. Kuro-4 (Prokaryotes > Bacteria > Clostridia > Gelria)
Derived from the reference map by orthology, which does not show that the pathway is active here.
Only part of this genome's gene assignments is listed here.

[Interactions and regulation (reference wiring, genes placed by orthology)]
  ptsI activates ptsH by phosphorylation.
  ptsH activates the complex of ulaA + kuro4_16040 [ulaB] by phosphorylation.
  The complex of ulaA + kuro4_16040 [ulaB] is linked to L-Ascorbate 6-phosphate (relation type not given).
  Ascorbate is linked to the complex of ulaA + kuro4_16040 [ulaB] (relation type not given).

[Genes]
  ptsH (kuro4_16080): phosphocarrier protein HPr [K02784]
  kuro4_16040: PTS lactose transporter subunit IIB [K02822; EC 2.7.1.194]
  ulaA (kuro4_16050): ascorbate PTS system EIIC component [K03475]
  ptsI (kuro4_26440): phosphoenolpyruvate-protein phosphotransferase [K08483; EC 2.7.3.9]

This pathway is Phosphotransferase system (PTS) - Gelria sp. Kuro-4.
KEGG pathway gek02060
Class: Environmental Information Processing > Membrane transport
